Organism: Gordonia asplenii. Proteins placed by automatic annotation (unreviewed entries).

Sub-pathway: N(2)-acetyl-L-ornithine from L-glutamate
Step 1 of 4: amino-acid N-acetyltransferase (EC 2.3.1.1); glutamate N-acetyltransferase (EC 2.3.1.35). Genes: argJ (HH308_27010, A0A848L8S8)
  L-glutamate + acetyl-CoA = N-acetyl-L-glutamate + CoA + H(+) [RHEA:24292]
  N(2)-acetyl-L-ornithine + L-glutamate = N-acetyl-L-glutamate + L-ornithine [RHEA:15349]
Step 2 of 4: acetylglutamate kinase (EC 2.7.2.8). Genes: argB (HH308_27015, A0A848L368)
  N-acetyl-L-glutamate + ATP = N-acetyl-L-glutamyl 5-phosphate + ADP [RHEA:14629]
Step 3 of 4: N-acetyl-gamma-glutamyl-phosphate reductase (EC 1.2.1.38). Genes: argC (HH308_27005, A0A848L1J2)
  N-acetyl-L-glutamate 5-semialdehyde + phosphate + NADP(+) = N-acetyl-L-glutamyl 5-phosphate + NADPH + H(+) [RHEA:21588]
Step 4 of 4: acetylornithine transaminase (EC 2.6.1.11). Genes: argD (HH308_27020, A0A848L803)
  N(2)-acetyl-L-ornithine + 2-oxoglutarate = N-acetyl-L-glutamate 5-semialdehyde + L-glutamate [RHEA:18049]

Sub-pathway: carbamoyl phosphate from bicarbonate
Step 1 of 1: carbamoyl-phosphate synthase (glutamine-hydrolyzing) (EC 6.3.5.5). Genes: carA (HH308_04295, A0A848KQC0)
  hydrogencarbonate + L-glutamine + 2 ATP + H2O = carbamoyl phosphate + L-glutamate + 2 ADP + phosphate + 2 H(+) [RHEA:18633]
  L-glutamine + H2O = L-glutamate + NH4(+) [RHEA:15889]
Step 1 of 1: carbamoyl-phosphate synthase (glutamine-hydrolyzing) (EC 6.3.5.5); carbamoyl-phosphate synthase (ammonia) (EC 6.3.4.16). Genes: carB (HH308_04300, A0A848KVE2)
  hydrogencarbonate + L-glutamine + 2 ATP + H2O = carbamoyl phosphate + L-glutamate + 2 ADP + phosphate + 2 H(+) [RHEA:18633]
  hydrogencarbonate + NH4(+) + 2 ATP = carbamoyl phosphate + 2 ADP + phosphate + 2 H(+) [RHEA:18029]

Sub-pathway: L-arginine from L-ornithine and carbamoyl phosphate
Step 2 of 3: argininosuccinate synthase (EC 6.3.4.5). Genes: argG (HH308_27035, A0A848L7B1)
  L-citrulline + L-aspartate + ATP = 2-(N(omega)-L-arginino)succinate + AMP + diphosphate + H(+) [RHEA:10932]
Step 3 of 3: argininosuccinate lyase (EC 4.3.2.1). Genes: argH (HH308_27040, A0A848L271)
  2-(N(omega)-L-arginino)succinate = fumarate + L-arginine [RHEA:24020]

Not placed at a step:
Other members. Genes: argR (HH308_27030, A0A848L1Z2)

Pathway: L-arginine biosynthesis (amino-acid biosynthesis) in Gordonia asplenii.
